Gut microbiome atlas model msp_1085: genome-scale metabolic model of unclassified Oscillibacter (metagenomic species pangenome msp_1085)
An automatically built model of a metagenomic species pangenome from the Human Gut Microbiome Atlas. It has no gene rules.

The model has 1261 reactions, 1300 metabolites and 0 genes. Metabolites by compartment: cytosol 1168, boundary 131, extracellularC 1.
The model file names no subsystems; reactions are grouped by the subsystem or pathway that their identifiers have in BiGG, VMH, KEGG or MetaCyc, so a group may be only a fragment of its pathway.

Subsystems (reactions, genes):
- Reactions with no subsystem: 359, 0
- Transport: 142, 0
- Exchange and demand reactions: 122, 0
- Purine metabolism: 58, 0
- Pyrimidine metabolism: 40, 0
- Fatty acid biosynthesis: 34, 0
- Cysteine and methionine metabolism: 26, 0
- Arginine and proline metabolism: 21, 0
- Glycine, serine and threonine metabolism: 19, 0
- Aminoacyl-tRNA biosynthesis: 18, 0
- Alanine, aspartate and glutamate metabolism: 15, 0
- Glycolysis / Gluconeogenesis: 14, 0
- Porphyrin and chlorophyll metabolism: 13, 0
- Lysine biosynthesis: 13, 0
- Phenylalanine, tyrosine and tryptophan biosynthesis: 13, 0
- One carbon pool by folate: 13, 0
- Nicotinate and nicotinamide metabolism: 12, 0
- Starch and sucrose metabolism: 11, 0
- Ubiquinone and other terpenoid-quinone biosynthesis: 11, 0
- Pantothenate and CoA biosynthesis: 10, 0
- Amino sugar and nucleotide sugar metabolism: 10, 0
- Pyruvate metabolism: 10, 0
- Thiamine metabolism: 10, 0
- Citrate cycle (TCA cycle): 9, 0
- Glyoxylate and dicarboxylate metabolism: 9, 0
- Valine, leucine and isoleucine biosynthesis: 9, 0
- Pentose phosphate pathway: 9, 0
- Drug metabolism - other enzymes: 9, 0
- Vitamin B6 metabolism: 8, 0
- Terpenoid backbone biosynthesis: 8, 0
- Butanoate metabolism: 8, 0
- Primary bile acid biosynthesis: 8, 0
- Peptidoglycan biosynthesis: 8, 0
- Glycerolipid metabolism: 7, 0
- Histidine metabolism: 7, 0
- Methane metabolism: 6, 0
- Glycerophospholipid metabolism: 6, 0
- Propanoate metabolism: 6, 0
- Selenocompound metabolism: 6, 0
- Riboflavin metabolism: 5, 0
- Galactose metabolism: 5, 0
- Phenylalanine metabolism: 5, 0
- Inositol phosphate metabolism: 5, 0
- Chlorocyclohexane and chlorobenzene degradation: 5, 0
- Tryptophan metabolism: 4, 0
- Sphingolipid metabolism: 4, 0
- Benzoate degradation: 4, 0
- Aminobenzoate degradation: 4, 0
- Steroid hormone biosynthesis: 4, 0
- Taurine and hypotaurine metabolism: 3, 0
- Fatty Acid Degradation: 3, 0
- D-Glutamine and D-glutamate metabolism: 3, 0
- Glutathione metabolism: 3, 0
- Sulfur metabolism: 3, 0
- Biotin metabolism: 3, 0
- Valine, leucine and isoleucine degradation: 3, 0
- Streptomycin biosynthesis: 3, 0
- Pentose and glucuronate interconversions: 3, 0
- Ascorbate and aldarate metabolism: 3, 0
- Chloroalkane and chloroalkene degradation: 3, 0
- Styrene degradation: 3, 0
- alpha-Linolenic acid metabolism: 3, 0
- D-Alanine metabolism: 2, 0
- Synthesis and degradation of ketone bodies: 2, 0
- Carbon fixation in photosynthetic organisms: 2, 0
- Tyrosine metabolism: 2, 0
- L-idonate degradation: 2, 0
- Fructose and mannose metabolism: 2, 0
- Cyanoamino acid metabolism: 2, 0
- Atrazine degradation: 2, 0
- Butirosin and neomycin biosynthesis: 2, 0
- adenosylcobalamin biosynthesis II (aerobic): 2, 0
- Lipoic acid metabolism: 2, 0
- Retinol metabolism: 2, 0
- (aminomethyl)phosphonate degradation: 1, 0
- pyruvate fermentation to acetate and lactate I: 1, 0
- superoxide radicals degradation: 1, 0
- Fatty acid elongation: 1, 0
- Nitrogen metabolism: 1, 0
- succinoglycan biosynthesis: 1, 0
- 4-hydroxyphenylacetate degradation: 1, 0
- sedoheptulose bisphosphate bypass: 1, 0
- L-lysine biosynthesis I: 1, 0
- C5-Branched dibasic acid metabolism: 1, 0
- glycocholate metabolism (bacteria): 1, 0
- methylglyoxal degradation VI: 1, 0
- superpathway of seleno-compound metabolism: 1, 0
- D-Arginine and D-ornithine metabolism: 1, 0
- Folate biosynthesis: 1, 0
- lactose degradation II: 1, 0
- Phenylpropanoid biosynthesis: 1, 0
- poly(ribitol phosphate) wall teichoic acid biosynthesis I (B. subtilis): 1, 0
- acetyl-CoA fermentation to butanoate II: 1, 0
- Xylene degradation: 1, 0
- Biosynthesis of ansamycins: 1, 0
- Biosynthesis of vancomycin group antibiotics: 1, 0
- Metabolism of xenobiotics by cytochrome P450: 1, 0
- long-chain fatty acid activation: 1, 0
- Glycosphingolipid biosynthesis - ganglio series: 1, 0
- Penicillin and cephalosporin biosynthesis: 1, 0
- UREA CYCLE: 1, 0
- vancomycin resistance I: 1, 0
- Biosynthesis of unsaturated fatty acids: 1, 0
- enterobacterial common antigen biosynthesis: 1, 0
- superpathway of cytosolic glycolysis (plants), pyruvate dehydrogenase and TCA cycle: 1, 0
- superpathway of fatty acid biosynthesis II (plant): 1, 0
- superpathway of phospholipid biosynthesis I (bacteria): 1, 0
- sulfide oxidation III (persulfide dioxygenase): 1, 0
- ATP biosynthesis: 1, 0
- L-leucine degradation I: 1, 0

Biomass reaction Biomass_Bacteria: 54.613 H2O + 59.98 ATP + 0.001787 NAD + 4.5e-05 NADH + 0.000335 NADPH + 0.000112 NADP + 0.000168 CoA + 0.01128 NH3 + 0.000223 FAD + 0.000223 Pyridoxal phosphate + 0.000223 S-Adenosyl-L-methionine + 0.000279 Acetyl-CoA + 0.2557 L-Glutamate + 0.000223 Heme + 0.003008 Mn2+ + 0.5953 Glycine + 0.003008 Zn2+ + 0.4991 L-Alanine + 0.2091 GTP + 0.3334 L-Lysine + 0.2342 L-Aspartate + 0.000223 GSH + 0.00376 Sulfate + 0.2874 L-Arginine + 0.1298 CTP + 0.2557 L-Glutamine + 0.2097 L-Serine + 0.000223 TPP + 0.003008 Cu2+ + 0.1493 L-Methionine + 0.1401 UTP + 0.004512 Ca2+ + 0.05523 L-Tryptophan + 0.18 L-Phenylalanine + 0.134 L-Tyrosine + 3.1e-05 Malonyl-CoA + 9.8e-05 Succinyl-CoA + 0.08899 L-Cysteine + 0.000223 Tetrahydrofolate + 0.004512 Cl- + 0.4378 L-Leucine + 0.02481 dATP + 0.03327 Putrescine + 0.0921 L-Histidine + 0.000223 5-10-Methylenetetrahydrofolate + 0.2148 L-Proline + 0.2342 L-Asparagine + 0.003008 Co2+ + 0.4119 L-Valine + 0.2465 L-Threonine + 0.000223 10-Formyltetrahydrofolate + 0.000223 Chorismate + 0.000223 Riboflavin + 0.02561 dGTP + 0.007519 Mg + 0.006744 Spermidine + 0.2823 L-Isoleucine + 0.000223 5-Methyltetrahydrofolate + 0.02561 dCTP + 0.02481 TTP + 0.000223 Siroheme + 5.5e-05 Bactoprenyl diphosphate + 0.006767 Fe2+ + 0.006767 fe3 + 0.001345 two linked disacharide tripeptide murein units (uncrosslinked, middle of chain) + 0.000605 two disacharide linked murein units, tripeptide crosslinked tetrapeptide (A2pm->D-ala) (middle of chain) + 0.005381 two linked disacharide tetrapeptide murein units (uncrosslinked, middle of chain) + 0.005448 two disacharide linked murein units, tetrapeptide corsslinked tetrapeptide (A2pm->D-ala) (middle of chain) + 0.000673 three disacharide linked murein units (tetrapeptide crosslinked tetrapeptide (A2pm->D-ala) & tetrapeptide corsslinked tetrapeptide (A2pm->D-ala)) (middle of chain) => 59.81 ADP + 58.8062 Phosphate + 0.7498 PPi + 59.81 H+ + Biomass